Pathway: Acarbose and validamycin biosynthesis - Metallosphaera hakonensis JCM 8857 = DSM 7519
KEGG pathway mhk00525
Organism: Metallosphaera hakonensis JCM 8857 = DSM 7519 (Prokaryotes > Archaea > Thermoproteota > Metallosphaera)
Genes are placed on KEGG's reference pathway by orthology. The organism may not use every step.
Class: Metabolism > Biosynthesis of other secondary metabolites

## Reactions
  D-Glucose 1-phosphate => dTDP-glucose. dTTP + D-Glucose 1-phosphate <=> Diphosphate + dTDP-glucose (R02328, EC 2.7.7.24). Catalysed by glucose-1-phosphate thymidylyltransferase: DFR87_09430, DFR87_10690; UDP-N-acetylglucosamine diphosphorylase / glucose-1-phosphate thymidylyltransferase / UDP-N-acetylgalactosamine diphosphorylase / glucosamine-1-phosphate N-acetyltransferase / galactosamine-1-phosphate N-acetyltransferase: DFR87_06630.
  dTDP-glucose => dTDP-4-oxo-6-deoxy-D-glucose. dTDP-glucose <=> dTDP-4-oxo-6-deoxy-D-glucose + H2O (R06513, EC 4.2.1.46). Catalysed by dTDP-glucose 4,6-dehydratase: DFR87_09425.

## Compounds on the reference map, across all species
D-Glucose 1-phosphate; dTDP-glucose; dTDP-4-amino-4,6-dideoxy-D-glucose; Acarbose; dTDP-4-oxo-6-deoxy-D-glucose; Validamycin A; 2-epi-5-epi-Valiolone; 2-epi-5-epi-Valiolone 7-phosphate; 5-epi-Valiolone 7-phosphate; 5-epi-Valiolone; 2-Keto-5-epi-valiolone; Valienone; Valienone 7-phosphate; Salbostatin; Cetoniacytone A; Validoxylamine A; alpha-D-Sedoheptulopyranose 7-phosphate; Acarbose 7IV-phosphate; 5-epi-Valiolol 7-phosphate; 1-epi-Valienol 7-phosphate; 1,7-Diphospho-1-epi-valienol; NDP-1-epi-valienol 7-phosphate; dTDP-acarviose-7-phosphate; 1-epi-Valienol 1-phosphate; NDP-1-epi-valienol; Salbostatin 6'-phosphate; Validamine 7-phosphate; Validone 7-phosphate; Validoxylamine A 7'-phosphate; 2-Amino-5-epi-valiolone; 2-Aminovalienone; Cetoniacytone B; Validamycin B; Valienol 1-phosphate; GDP-valienol; Valienol 7-phosphate

## Related pathways
  Pentose phosphate pathway; Amino sugar and nucleotide sugar metabolism
